Pathway: Citrate cycle (TCA cycle) - Latilactobacillus parasakei 5-91
KEGG pathway lpae00020
Organism: Latilactobacillus parasakei 5-91
Projected from a reference pathway through KEGG orthologs, so not all of it need apply to this organism.
Only part of this genome's gene assignments is listed here.
Class: Metabolism > Carbohydrate metabolism

Reactions
Enzyme N6-(dihydrolipoyl)lysine <=> Enzyme N6-(lipoyl)lysine. Enzyme N6-(dihydrolipoyl)lysine + NAD+ <=> Enzyme N6-(lipoyl)lysine + NADH + H+ (R07618, EC 1.8.1.4). Catalysed by dihydrolipoyl dehydrogenase: lpdA (ACPBEH_01015).
